Streptomycin biosynthesis in Flavobacterium frigidarium
Subsystem of Flavobacterium_frigidarium_A8_bc54__testmultiplegenomes.RAST.fbamodel (TheMEMOLab/SalmonMicrobialGenomeAtlas_SMGA), a genome-scale metabolic model of Flavobacterium frigidarium. It holds 4 reactions and 5 genes.
The model file names no subsystems; reactions are grouped by the subsystem or pathway that their identifiers have in BiGG, VMH, KEGG or MetaCyc, so a group may be only a fragment of its pathway.

1. dTTP:alpha-D-glucose-1-phosphate thymidylyltransferase (rxn01675_c0), EC 2.7.7.24
   Glucose-1-phosphate + TTP -> PPi + dTDPglucose  (cytosol_0)
   Genes: Flavobacterium_frigidarium_A8_bc54__testmultiplegenomes.RAST.CDS.871 or Flavobacterium_frigidarium_A8_bc54__testmultiplegenomes.RAST.CDS.1777

2. dTDPglucose 4,6-hydro-lyase (rxn01997_c0), EC 4.2.1.46
   dTDPglucose -> H2O + dTDP-4-oxo-6-deoxy-D-glucose  (cytosol_0)
   Genes: Flavobacterium_frigidarium_A8_bc54__testmultiplegenomes.RAST.CDS.1775

3. dTDP-4-dehydro-6-deoxy-D-glucose 3,5-epimerase (rxn02000_c0), EC 5.1.3.13
   dTDP-4-oxo-6-deoxy-D-glucose <-> dTDP-4-oxo-L-rhamnose  (cytosol_0)
   Genes: Flavobacterium_frigidarium_A8_bc54__testmultiplegenomes.RAST.CDS.1773

4. dTDP-6-deoxy-L-mannose:NADP+ 4-oxidoreductase (rxn02003_c0), EC 1.1.1.133
   NADP + dTDP-rhamnose <-> NADPH + H+ + dTDP-4-oxo-L-rhamnose  (cytosol_0)
   Genes: Flavobacterium_frigidarium_A8_bc54__testmultiplegenomes.RAST.CDS.1774